Organism: Oikopleura dioica. Proteins placed by automatic annotation (unreviewed entries).

Other members. Genes: GSOID_T00013283001 (E4WZC8)

Pathway: tetrahydrobiopterin biosynthesis (cofactor biosynthesis) in Oikopleura dioica.
